Biogenic amine synthesis
Organism: Pan troglodytes. WikiPathways WP550.
This pathway was inferred from Homo sapiens pathway WP550.gpml (WP550_r140991) with a 100.0% conversion rate.
Classified as: biogenic amine biosynthetic pathway; amine neurotransmitter metabolic pathway

Biogenic amines are one of two broad classes of classical neurotransmitters (the other being amino acids) and include: acetylcholine, serotonin, histamine, and the catecholamines epinephrine, norepinephrine, and dopamine.

Source: http://www.whatislife.com/reader2/Metabolism/pathway/Neurotransmitter.html

Proteins on this pathway have targeted assays available via the CPTAC Assay Portal

Steps of the pathway:
- Phenylalanine -> Tyrosine (catalysed by PAH)
- Tyrosine -> L-DOPA (catalysed by TH)
- L-DOPA -> Dopamine (catalysed by DDC)
- Dopamine -> Norepinephrine (catalysed by DBH)
- Dopamine -> degradation (also taking part, side not shown in the drawing: Norepinephrine, Epinephrine; catalysed by (COMT, MAOA); dashed line)
- Norepinephrine -> Epinephrine (catalysed by PNMT)
- Tryptophan -> 5-hydroxy-tryptophan (catalysed by TPH1)
- 5-hydroxy-tryptophan -> Serotonin (catalysed by DDC)
- Serotonin -> Acetylserotonin (catalysed by AANAT)
- Serotonin -> degradation (catalysed by MAOA; dashed line)
- Acetylserotonin -> Melatonin (catalysed by ASMT)
- Choline -> Acetylcholine (catalysed by CHAT)
- Acetylcholine -> degradation (catalysed by ACHE; dashed line)
- Histidine -> Histamine (catalysed by (DDC, HDC))
- Glutamate -> GABA (catalysed by (GAD2, GAD1))

Gene products (15): GAD2, DDC, TPH1, HDC, DBH, TH, PNMT, ACHE, COMT, PAH, CHAT, AANAT, GAD1, MAOA, ASMT

Small molecules: Choline, Epinephrine, 5-hydroxy-tryptophan, Acetylserotonin, GABA, L-DOPA, Histidine, Dopamine, Acetylcholine, Tyrosine, Serotonin, Phenylalanine, Melatonin, Glutamate, Tryptophan, Norepinephrine, Histamine

Diagram labels: Synthesis pathways for biogenic amines follow solid arrows through enzymatic steps, while degradation steps follow dashed arrows.
References:
- Purves, Dale et al. (2001) Neuroscience http://www.ncbi.nlm.nih.gov/bookshelf/br.fcgi?book=neurosci&part=A405. ISBN 9780878937424